Organism: Plasmodium malariae. Proteins placed by automatic annotation (unreviewed entries).

Member: deoxyhypusine monooxygenase (EC 1.14.99.29). Genes: DOHH (PMUG01_14019200, A0A1A8WFN2)
  [eIF5A protein]-deoxyhypusine + AH2 + O2 = [eIF5A protein]-hypusine + A + H2O [RHEA:14101]

Pathway: eIF5A hypusination (protein modification) in Plasmodium malariae.
